# Sulfur metabolism - Anseongella ginsenosidimutans
KEGG pathway agd00920
Organism: Anseongella ginsenosidimutans (Prokaryotes > Bacteria > Bacteroidota > Anseongella)
Genes are placed on KEGG's reference pathway by orthology. The organism may not use every step.
Class: Metabolism > Energy metabolism

[Assimilatory sulfate reduction, sulfate => H2S (module M00176, partly present)]
1) Sulfate <=> Adenylyl sulfate. ATP + Sulfate <=> Diphosphate + Adenylyl sulfate (R00529, EC 2.7.7.4). Catalysed by sulfate adenylyltransferase subunit 2: cysD (FRZ59_07335).
2) Adenylyl sulfate => 3'-Phosphoadenylyl sulfate. ATP + Adenylyl sulfate <=> ADP + 3'-Phosphoadenylyl sulfate (R00509, EC 2.7.1.25). Catalysed by adenylylsulfate kinase: cysC (FRZ59_07330).
3) 3'-Phosphoadenylyl sulfate => Sulfite. Thioredoxin + 3'-Phosphoadenylyl sulfate <=> Thioredoxin disulfide + Sulfite + Adenosine 3',5'-bisphosphate (R02021, EC 1.8.4.8). Catalysed by phosphoadenosine phosphosulfate reductase: FRZ59_17140.
4) Sulfite <=> Hydrogen sulfide. Hydrogen sulfide + 6 Oxidized ferredoxin + 3 H2O <=> Sulfite + 6 Reduced ferredoxin + 6 H+ (R00859, EC 1.8.7.1). Catalysed by sulfite reductase (ferredoxin): FRZ59_17155.

[Further reactions]
L-Serine => O-Acetyl-L-serine. L-Serine + Acetyl-CoA <=> O-Acetyl-L-serine + CoA (R00586, EC 2.3.1.30). Catalysed by serine O-acetyltransferase: FRZ59_10085.
Thiosulfate => Tetrathionate. 2 Thiosulfate + Decylubiquinone <=> Tetrathionate + Decylubiquinol (R07177, EC 1.8.5.2). Catalysed by thiosulfate dehydrogenase (quinone) large subunit: FRZ59_09480.
3'-Phosphoadenylyl sulfate => Adenylyl sulfate. 3'-Phosphoadenylyl sulfate + H2O <=> Adenylyl sulfate + Orthophosphate (R00508, EC 3.1.3.7). Catalysed by 3'(2'), 5'-bisphosphate nucleotidase: cysQ (FRZ59_07305), cysQ (FRZ59_07315); bifunctional oligoribonuclease and PAP phosphatase NrnA: FRZ59_18265.
O-Succinyl-L-homoserine + Hydrogen sulfide => Succinate + L-Homocysteine. O-Succinyl-L-homoserine + Hydrogen sulfide <=> L-Homocysteine + Succinate (R01288, EC 2.5.1.48, 2.5.1.-). Catalysed by cystathionine gamma-synthase: FRZ59_13910; O-succinylhomoserine sulfhydrylase: FRZ59_17145.
